One subsystem of AGORA2 Treponema denticola H 22, a genome-scale metabolic model of Treponema denticola H 22, version 2.01: 5 reactions and 1 gene.

1. 3 hydroxyisobutyrate dehydrogenase, EC 1.1.1.31
   3-hydroxy-2-methylpropanoate + Nicotinamide adenine dinucleotide -> 2-methyl-3-oxopropanoate + proton + Nicotinamide adenine dinucleotide - reduced  (cytosol)
   Genes: HMPREF9726_RS10245

2. Isoleucine Transaminase, EC 2.6.1.42
   2-Oxoglutarate + L-isoleucine <-> 3-methyl-2-oxopentanoate + L-glutamate  (cytosol)

3. 2-oxoisovalerate dehydrogenase (acylating; 3-methyl-2-oxopentanoate), EC 1.2.1.25
   3-methyl-2-oxopentanoate + Coenzyme A + Nicotinamide adenine dinucleotide -> 2-methylbutanoyl-CoA(4-) + Carbon dioxide + Nicotinamide adenine dinucleotide - reduced  (cytosol)

4. L-leucine:NAD+ oxidoreductase(deaminating), EC 1.4.1.9
   Water + L-leucine + Nicotinamide adenine dinucleotide <-> 4-methyl-2-oxopentanoate + proton + Nicotinamide adenine dinucleotide - reduced + Ammonium  (cytosol)

5. 2-oxoisovalerate dehydrogenase (acylating; 4-methyl-2-oxopentaoate), EC 1.2.1.25
   4-methyl-2-oxopentanoate + Coenzyme A + Nicotinamide adenine dinucleotide <-> Carbon dioxide + Isovaleryl-CoA + Nicotinamide adenine dinucleotide - reduced  (cytosol)

Subsystem: Valine, leucine, and isoleucine metabolism